L-alanine degradation via dehydrogenase pathway in Paenibacillus durus

Class: Amino-acid degradation. Proteins placed by automatic annotation (unreviewed entries).

Sub-pathway: NH(3) and pyruvate from L-alanine
Step 1 of 1: alanine dehydrogenase (EC 1.4.1.1). Genes: PDUR_01300 (A0A089HI67)
  L-alanine + NAD(+) + H2O = pyruvate + NH4(+) + NADH + H(+) [RHEA:18405]
